MapMan bin: RNA biosynthesis > RNA polymerase II-dependent transcription > transcription initiation > TATA box-binding protein (TBP) regulation > NC2 regulator heterodimer > component beta
Species: Glycine max
Database: MapMan bin assignment (MapMan store resource 533)
Identifier: 15.3.3.6.1.2
Parent bin: RNA biosynthesis > RNA polymerase II-dependent transcription > transcription initiation > TATA box-binding protein (TBP) regulation > NC2 regulator heterodimer

Genes assigned to this bin (4):
- DR1 (class 2 transcription repressor NC2 beta 2)
- LOC100797580 (class 2 transcription repressor NC2 beta 4)
- LOC100798439 (class 2 transcription repressor NC2 beta 3)
- LOC100807912 (class 2 transcription repressor NC2 beta 1)
